LOC_Os01g66270 targets (part 4 of 9)
Oryza sativa Japonica Group, PlantRegMap

Genes with the motif in their promoter, continued:
LOC_Os04g09750, LOC_Os04g09790, LOC_Os04g09800, LOC_Os04g09820, LOC_Os04g09840, LOC_Os04g09910, LOC_Os04g10040, LOC_Os04g10180, LOC_Os04g10210, LOC_Os04g10214, LOC_Os04g10219, LOC_Os04g10230, LOC_Os04g10280, LOC_Os04g10330, LOC_Os04g10340, LOC_Os04g10360, LOC_Os04g10370, LOC_Os04g10460, LOC_Os04g10470, LOC_Os04g10569, LOC_Os04g10600, LOC_Os04g10650, LOC_Os04g10690, LOC_Os04g10730, LOC_Os04g10780,
LOC_Os04g10840, LOC_Os04g11004, LOC_Os04g11140, LOC_Os04g11230, LOC_Os04g11240, LOC_Os04g11330, LOC_Os04g11440, LOC_Os04g11450, LOC_Os04g11540, LOC_Os04g11590, LOC_Os04g11660, LOC_Os04g11720, LOC_Os04g11830, LOC_Os04g11860, LOC_Os04g11940, LOC_Os04g11956, LOC_Os04g11990, LOC_Os04g12040, LOC_Os04g12070, LOC_Os04g12130, LOC_Os04g12340, LOC_Os04g12360, LOC_Os04g12440, LOC_Os04g12450, LOC_Os04g12480,
LOC_Os04g12530, LOC_Os04g12550, LOC_Os04g12620, LOC_Os04g12710, LOC_Os04g12744, LOC_Os04g12790, LOC_Os04g12850, LOC_Os04g12890, LOC_Os04g12980, LOC_Os04g13020, LOC_Os04g13190, LOC_Os04g13200, LOC_Os04g13260, LOC_Os04g13340, LOC_Os04g13350, LOC_Os04g13420, LOC_Os04g13450, LOC_Os04g13550, LOC_Os04g13580, LOC_Os04g13610, LOC_Os04g13680, LOC_Os04g13690, LOC_Os04g13710, LOC_Os04g13860, LOC_Os04g13874,
LOC_Os04g13930, LOC_Os04g14130, LOC_Os04g14140, LOC_Os04g14150, LOC_Os04g14160, LOC_Os04g14180, LOC_Os04g14200, LOC_Os04g14210, LOC_Os04g14240, LOC_Os04g14250, LOC_Os04g14270, LOC_Os04g14304, LOC_Os04g14320, LOC_Os04g14370, LOC_Os04g14410, LOC_Os04g14510, LOC_Os04g14530, LOC_Os04g14560, LOC_Os04g14680, LOC_Os04g14730, LOC_Os04g14740, LOC_Os04g14750, LOC_Os04g14790, LOC_Os04g14820, LOC_Os04g14840,
LOC_Os04g14850, LOC_Os04g14860, LOC_Os04g14890, LOC_Os04g14950, LOC_Os04g14970, LOC_Os04g14980, LOC_Os04g15000, LOC_Os04g15550, LOC_Os04g15570, LOC_Os04g15600, LOC_Os04g15680, LOC_Os04g15780, LOC_Os04g15790, LOC_Os04g15890, LOC_Os04g15944, LOC_Os04g16060, LOC_Os04g16070, LOC_Os04g16080, LOC_Os04g16110, LOC_Os04g16160, LOC_Os04g16170, LOC_Os04g16190, LOC_Os04g16290, LOC_Os04g16500, LOC_Os04g16580,
LOC_Os04g16630, LOC_Os04g16670, LOC_Os04g16690, LOC_Os04g16850, LOC_Os04g16870, LOC_Os04g17064, LOC_Os04g17080, LOC_Os04g17100, LOC_Os04g17120, LOC_Os04g17130, LOC_Os04g17200, LOC_Os04g17230, LOC_Os04g17270, LOC_Os04g17280, LOC_Os04g17310, LOC_Os04g17340, LOC_Os04g17440, LOC_Os04g17590, LOC_Os04g17660, LOC_Os04g17669, LOC_Os04g17700, LOC_Os04g17710, LOC_Os04g17740, LOC_Os04g17760, LOC_Os04g17900,
LOC_Os04g18110, LOC_Os04g18130, LOC_Os04g18140, LOC_Os04g18230, LOC_Os04g18360, LOC_Os04g18400, LOC_Os04g18410, LOC_Os04g18430, LOC_Os04g18490, LOC_Os04g18510, LOC_Os04g18530, LOC_Os04g18570, LOC_Os04g18590, LOC_Os04g18740, LOC_Os04g18780, LOC_Os04g18790, LOC_Os04g18800, LOC_Os04g18820, LOC_Os04g18920, LOC_Os04g18930, LOC_Os04g18980, LOC_Os04g19090, LOC_Os04g19310, LOC_Os04g19330, LOC_Os04g19380,
LOC_Os04g19390, LOC_Os04g19460, LOC_Os04g19490, LOC_Os04g19570, LOC_Os04g19590, LOC_Os04g19620, LOC_Os04g19684, LOC_Os04g19720, LOC_Os04g19750, LOC_Os04g19780, LOC_Os04g19790, LOC_Os04g19830, LOC_Os04g19850, LOC_Os04g19990, LOC_Os04g20180, LOC_Os04g20210, LOC_Os04g20240, LOC_Os04g20280, LOC_Os04g20320, LOC_Os04g20350, LOC_Os04g20360, LOC_Os04g20380, LOC_Os04g20400, LOC_Os04g20450, LOC_Os04g20510,
LOC_Os04g20590, LOC_Os04g20650, LOC_Os04g20810, LOC_Os04g20900, LOC_Os04g20910, LOC_Os04g20930, LOC_Os04g20960, LOC_Os04g20990, LOC_Os04g21020, LOC_Os04g21040, LOC_Os04g21060, LOC_Os04g21110, LOC_Os04g21120, LOC_Os04g21130, LOC_Os04g21150, LOC_Os04g21230, LOC_Os04g21260, LOC_Os04g21290, LOC_Os04g21360, LOC_Os04g21460, LOC_Os04g21470, LOC_Os04g21570, LOC_Os04g21610, LOC_Os04g21650, LOC_Os04g21690,
LOC_Os04g21700, LOC_Os04g21740, LOC_Os04g21810, LOC_Os04g21840, LOC_Os04g21900, LOC_Os04g21980, LOC_Os04g21990, LOC_Os04g22040, LOC_Os04g22060, LOC_Os04g22130, LOC_Os04g22140, LOC_Os04g22210, LOC_Os04g22230, LOC_Os04g22330, LOC_Os04g22360, LOC_Os04g22410, LOC_Os04g22420, LOC_Os04g22450, LOC_Os04g22510, LOC_Os04g22560, LOC_Os04g22570, LOC_Os04g22640, LOC_Os04g22680, LOC_Os04g22700, LOC_Os04g22760,
LOC_Os04g22780, LOC_Os04g22820, LOC_Os04g22870, LOC_Os04g22940, LOC_Os04g22970, LOC_Os04g23000, LOC_Os04g23040, LOC_Os04g23200, LOC_Os04g23210, LOC_Os04g23250, LOC_Os04g23330, LOC_Os04g23510, LOC_Os04g23590, LOC_Os04g23689, LOC_Os04g23710, LOC_Os04g23849, LOC_Os04g23880, LOC_Os04g23890, LOC_Os04g23980, LOC_Os04g23990, LOC_Os04g24000, LOC_Os04g24010, LOC_Os04g24090, LOC_Os04g24100, LOC_Os04g24120,
LOC_Os04g24140, LOC_Os04g24165, LOC_Os04g24170, LOC_Os04g24180, LOC_Os04g24200, LOC_Os04g24240, LOC_Os04g24274, LOC_Os04g24290, LOC_Os04g24350, LOC_Os04g24360, LOC_Os04g24400, LOC_Os04g24410, LOC_Os04g24414, LOC_Os04g24520, LOC_Os04g24530, LOC_Os04g24600, LOC_Os04g24610, LOC_Os04g24710, LOC_Os04g24820, LOC_Os04g24840, LOC_Os04g24900, LOC_Os04g24930, LOC_Os04g24950, LOC_Os04g24960, LOC_Os04g24989,
LOC_Os04g25060, LOC_Os04g25070, LOC_Os04g25080, LOC_Os04g25100, LOC_Os04g25180, LOC_Os04g25210, LOC_Os04g25290, LOC_Os04g25320, LOC_Os04g25470, LOC_Os04g25480, LOC_Os04g25490, LOC_Os04g25550, LOC_Os04g25570, LOC_Os04g25600, LOC_Os04g25650, LOC_Os04g25780, LOC_Os04g25790, LOC_Os04g25820, LOC_Os04g25840, LOC_Os04g25890, LOC_Os04g25990, LOC_Os04g26010, LOC_Os04g26140, LOC_Os04g26200, LOC_Os04g26220,
LOC_Os04g26360, LOC_Os04g26420, LOC_Os04g26450, LOC_Os04g26520, LOC_Os04g26540, LOC_Os04g26590, LOC_Os04g26620, LOC_Os04g26680, LOC_Os04g26700, LOC_Os04g26841, LOC_Os04g26870, LOC_Os04g26890, LOC_Os04g26930, LOC_Os04g26994, LOC_Os04g27180, LOC_Os04g27200, LOC_Os04g27220, LOC_Os04g27300, LOC_Os04g27330, LOC_Os04g27380, LOC_Os04g27410, LOC_Os04g27440, LOC_Os04g27480, LOC_Os04g27560, LOC_Os04g27570,
LOC_Os04g27600, LOC_Os04g27740, LOC_Os04g27750, LOC_Os04g27800, LOC_Os04g27810, LOC_Os04g27820, LOC_Os04g27840, LOC_Os04g27850, LOC_Os04g27860, LOC_Os04g27880, LOC_Os04g27930, LOC_Os04g27960, LOC_Os04g28010, LOC_Os04g28040, LOC_Os04g28060, LOC_Os04g28090, LOC_Os04g28170, LOC_Os04g28180, LOC_Os04g28250, LOC_Os04g28260, LOC_Os04g28270, LOC_Os04g28280, LOC_Os04g28290, LOC_Os04g28310, LOC_Os04g28320,
LOC_Os04g28330, LOC_Os04g28360, LOC_Os04g28370, LOC_Os04g28390, LOC_Os04g28440, LOC_Os04g28490, LOC_Os04g28630, LOC_Os04g28640, LOC_Os04g28710, LOC_Os04g28830, LOC_Os04g28980, LOC_Os04g29010, LOC_Os04g29040, LOC_Os04g29050, LOC_Os04g29060, LOC_Os04g29080, LOC_Os04g29110, LOC_Os04g29250, LOC_Os04g29380, LOC_Os04g29410, LOC_Os04g29440, LOC_Os04g29490, LOC_Os04g29510, LOC_Os04g29610, LOC_Os04g29730,
LOC_Os04g29780, LOC_Os04g29790, LOC_Os04g29840, LOC_Os04g29850, LOC_Os04g29950, LOC_Os04g30000, LOC_Os04g30020, LOC_Os04g30070, LOC_Os04g30080, LOC_Os04g30150, LOC_Os04g30170, LOC_Os04g30180, LOC_Os04g30220, LOC_Os04g30370, LOC_Os04g30380, LOC_Os04g30410, LOC_Os04g30430, LOC_Os04g30470, LOC_Os04g30680, LOC_Os04g30780, LOC_Os04g30810, LOC_Os04g30820, LOC_Os04g30880, LOC_Os04g30910, LOC_Os04g30940,
LOC_Os04g31000, LOC_Os04g31010, LOC_Os04g31090, LOC_Os04g31130, LOC_Os04g31140, LOC_Os04g31180, LOC_Os04g31190, LOC_Os04g31230, LOC_Os04g31240, LOC_Os04g31270, LOC_Os04g31290, LOC_Os04g31300, LOC_Os04g31310, LOC_Os04g31500, LOC_Os04g31520, LOC_Os04g31530, LOC_Os04g31540, LOC_Os04g31570, LOC_Os04g31580, LOC_Os04g31630, LOC_Os04g31670, LOC_Os04g31690, LOC_Os04g31720, LOC_Os04g31804, LOC_Os04g31820,
LOC_Os04g31870, LOC_Os04g31910, LOC_Os04g31960, LOC_Os04g32000, LOC_Os04g32004, LOC_Os04g32010, LOC_Os04g32080, LOC_Os04g32090, LOC_Os04g32140, LOC_Os04g32160, LOC_Os04g32180, LOC_Os04g32190, LOC_Os04g32220, LOC_Os04g32250, LOC_Os04g32260, LOC_Os04g32300, LOC_Os04g32310, LOC_Os04g32390, LOC_Os04g32430, LOC_Os04g32460, LOC_Os04g32490, LOC_Os04g32510, LOC_Os04g32570, LOC_Os04g32600, LOC_Os04g32650,
LOC_Os04g32710, LOC_Os04g32760, LOC_Os04g32790, LOC_Os04g32870, LOC_Os04g32890, LOC_Os04g32900, LOC_Os04g32930, LOC_Os04g33020, LOC_Os04g33030, LOC_Os04g33040, LOC_Os04g33080, LOC_Os04g33130, LOC_Os04g33180, LOC_Os04g33280, LOC_Os04g33300, LOC_Os04g33310, LOC_Os04g33390, LOC_Os04g33470, LOC_Os04g33480, LOC_Os04g33550, LOC_Os04g33620, LOC_Os04g33710, LOC_Os04g33720, LOC_Os04g33770, LOC_Os04g33800,
LOC_Os04g33810, LOC_Os04g33820, LOC_Os04g33840, LOC_Os04g33870, LOC_Os04g33890, LOC_Os04g33940, LOC_Os04g33980, LOC_Os04g34030, LOC_Os04g34050, LOC_Os04g34100, LOC_Os04g34160, LOC_Os04g34170, LOC_Os04g34180, LOC_Os04g34220, LOC_Os04g34230, LOC_Os04g34340, LOC_Os04g34440, LOC_Os04g34480, LOC_Os04g34500, LOC_Os04g34550, LOC_Os04g34580, LOC_Os04g34590, LOC_Os04g34640, LOC_Os04g34650, LOC_Os04g34670,
LOC_Os04g34690, LOC_Os04g34740, LOC_Os04g34760, LOC_Os04g34850, LOC_Os04g34890, LOC_Os04g34910, LOC_Os04g34930, LOC_Os04g34950, LOC_Os04g34960, LOC_Os04g34970, LOC_Os04g34976, LOC_Os04g34984, LOC_Os04g35020, LOC_Os04g35080, LOC_Os04g35090, LOC_Os04g35130, LOC_Os04g35160, LOC_Os04g35170, LOC_Os04g35200, LOC_Os04g35220, LOC_Os04g35250, LOC_Os04g35290, LOC_Os04g35310, LOC_Os04g35330, LOC_Os04g35390,
LOC_Os04g35420, LOC_Os04g35440, LOC_Os04g35480, LOC_Os04g35490, LOC_Os04g35500, LOC_Os04g35520, LOC_Os04g35580, LOC_Os04g35650, LOC_Os04g35670, LOC_Os04g35700, LOC_Os04g35720, LOC_Os04g35730, LOC_Os04g35760, LOC_Os04g35820, LOC_Os04g35860, LOC_Os04g35864, LOC_Os04g35880, LOC_Os04g35910, LOC_Os04g35930, LOC_Os04g35950, LOC_Os04g36000, LOC_Os04g36010, LOC_Os04g36020, LOC_Os04g36050, LOC_Os04g36600,
LOC_Os04g36610, LOC_Os04g36630, LOC_Os04g36640, LOC_Os04g36650, LOC_Os04g36680, LOC_Os04g36710, LOC_Os04g36730, LOC_Os04g36750, LOC_Os04g36760, LOC_Os04g36770, LOC_Os04g36840, LOC_Os04g36850, LOC_Os04g36880, LOC_Os04g37410, LOC_Os04g37460, LOC_Os04g37470, LOC_Os04g37510, LOC_Os04g37520, LOC_Os04g37530, LOC_Os04g37630, LOC_Os04g37640, LOC_Os04g37660, LOC_Os04g37690, LOC_Os04g37740, LOC_Os04g37830,
LOC_Os04g37860, LOC_Os04g37890, LOC_Os04g37930, LOC_Os04g37940, LOC_Os04g37960, LOC_Os04g38000, LOC_Os04g38042, LOC_Os04g38230, LOC_Os04g38250, LOC_Os04g38270, LOC_Os04g38274, LOC_Os04g38310, LOC_Os04g38330, LOC_Os04g38380, LOC_Os04g38390, LOC_Os04g38480, LOC_Os04g38540, LOC_Os04g38560, LOC_Os04g38630, LOC_Os04g38700, LOC_Os04g38730, LOC_Os04g38800, LOC_Os04g38885, LOC_Os04g38930, LOC_Os04g39000,
LOC_Os04g39050, LOC_Os04g39070, LOC_Os04g39100, LOC_Os04g39160, LOC_Os04g39210, LOC_Os04g39220, LOC_Os04g39250, LOC_Os04g39260, LOC_Os04g39270, LOC_Os04g39360, LOC_Os04g39400, LOC_Os04g39410, LOC_Os04g39520, LOC_Os04g39570, LOC_Os04g39610, LOC_Os04g39650, LOC_Os04g39700, LOC_Os04g39740, LOC_Os04g39800, LOC_Os04g39970, LOC_Os04g39990, LOC_Os04g40010, LOC_Os04g40040, LOC_Os04g40080, LOC_Os04g40120,
LOC_Os04g40130, LOC_Os04g40170, LOC_Os04g40180, LOC_Os04g40320, LOC_Os04g40370, LOC_Os04g40400, LOC_Os04g40420, LOC_Os04g40475, LOC_Os04g40490, LOC_Os04g40500, LOC_Os04g40520, LOC_Os04g40580, LOC_Os04g40620, LOC_Os04g40720, LOC_Os04g40730, LOC_Os04g40740, LOC_Os04g40750, LOC_Os04g40840, LOC_Os04g40850, LOC_Os04g40870, LOC_Os04g40900, LOC_Os04g41000, LOC_Os04g41020, LOC_Os04g41030, LOC_Os04g41050,
LOC_Os04g41080, LOC_Os04g41100, LOC_Os04g41120, LOC_Os04g41130, LOC_Os04g41140, LOC_Os04g41150, LOC_Os04g41200, LOC_Os04g41220, LOC_Os04g41229, LOC_Os04g41280, LOC_Os04g41300, LOC_Os04g41450, LOC_Os04g41490, LOC_Os04g41630, LOC_Os04g41660, LOC_Os04g41810, LOC_Os04g41875, LOC_Os04g41900, LOC_Os04g41920, LOC_Os04g41930, LOC_Os04g42010, LOC_Os04g42030, LOC_Os04g42090, LOC_Os04g42095, LOC_Os04g42120,
LOC_Os04g42200, LOC_Os04g42220, LOC_Os04g42230, LOC_Os04g42260, LOC_Os04g42270, LOC_Os04g42280, LOC_Os04g42430, LOC_Os04g42530, LOC_Os04g42580, LOC_Os04g42590, LOC_Os04g42700, LOC_Os04g42720, LOC_Os04g42730, LOC_Os04g42770, LOC_Os04g42784, LOC_Os04g42800, LOC_Os04g42830, LOC_Os04g42870, LOC_Os04g42880, LOC_Os04g42900, LOC_Os04g42930, LOC_Os04g42960, LOC_Os04g42990, LOC_Os04g43030, LOC_Os04g43050,
LOC_Os04g43080, LOC_Os04g43120, LOC_Os04g43140, LOC_Os04g43164, LOC_Os04g43380, LOC_Os04g43400, LOC_Os04g43440, LOC_Os04g43550, LOC_Os04g43570, LOC_Os04g43580, LOC_Os04g43590, LOC_Os04g43610, LOC_Os04g43690, LOC_Os04g43700, LOC_Os04g43750, LOC_Os04g43770, LOC_Os04g43910, LOC_Os04g43922, LOC_Os04g43960, LOC_Os04g43990, LOC_Os04g44060, LOC_Os04g44070, LOC_Os04g44080, LOC_Os04g44090, LOC_Os04g44140,
LOC_Os04g44180, LOC_Os04g44240, LOC_Os04g44270, LOC_Os04g44290, LOC_Os04g44380, LOC_Os04g44390, LOC_Os04g44470, LOC_Os04g44480, LOC_Os04g44560, LOC_Os04g44640, LOC_Os04g44660, LOC_Os04g44670, LOC_Os04g44690, LOC_Os04g44710, LOC_Os04g44760, LOC_Os04g44880, LOC_Os04g44960, LOC_Os04g45030, LOC_Os04g45040, LOC_Os04g45240, LOC_Os04g45280, LOC_Os04g45300, LOC_Os04g45310, LOC_Os04g45360, LOC_Os04g45440,
LOC_Os04g45540, LOC_Os04g45620, LOC_Os04g45650, LOC_Os04g45750, LOC_Os04g45810, LOC_Os04g45920, LOC_Os04g45940, LOC_Os04g45950, LOC_Os04g45970, LOC_Os04g45990, LOC_Os04g46010, LOC_Os04g46110, LOC_Os04g46170, LOC_Os04g46260, LOC_Os04g46270, LOC_Os04g46310, LOC_Os04g46360, LOC_Os04g46370, LOC_Os04g46380, LOC_Os04g46384, LOC_Os04g46430, LOC_Os04g46470, LOC_Os04g46500, LOC_Os04g46580, LOC_Os04g46610,
LOC_Os04g46620, LOC_Os04g46639, LOC_Os04g46690, LOC_Os04g46700, LOC_Os04g46730, LOC_Os04g46770, LOC_Os04g46790, LOC_Os04g46800, LOC_Os04g46894, LOC_Os04g46980, LOC_Os04g47010, LOC_Os04g47090, LOC_Os04g47140, LOC_Os04g47190, LOC_Os04g47200, LOC_Os04g47270, LOC_Os04g47370, LOC_Os04g47520, LOC_Os04g47555, LOC_Os04g47590, LOC_Os04g47640, LOC_Os04g47650, LOC_Os04g47680, LOC_Os04g47700, LOC_Os04g47740,
LOC_Os04g47750, LOC_Os04g47780, LOC_Os04g47830, LOC_Os04g47912, LOC_Os04g47950, LOC_Os04g47960, LOC_Os04g48020, LOC_Os04g48140, LOC_Os04g48150, LOC_Os04g48240, LOC_Os04g48310, LOC_Os04g48320, LOC_Os04g48330, LOC_Os04g48440, LOC_Os04g48480, LOC_Os04g48580, LOC_Os04g48630, LOC_Os04g48690, LOC_Os04g48710, LOC_Os04g48720, LOC_Os04g48840, LOC_Os04g48970, LOC_Os04g49000, LOC_Os04g49050, LOC_Os04g49060,
LOC_Os04g49070, LOC_Os04g49080, LOC_Os04g49280, LOC_Os04g49394, LOC_Os04g49520, LOC_Os04g49530, LOC_Os04g49560, LOC_Os04g49580, LOC_Os04g49590, LOC_Os04g49610, LOC_Os04g49685, LOC_Os04g49739, LOC_Os04g49770, LOC_Os04g49780, LOC_Os04g49810, LOC_Os04g49860, LOC_Os04g49880, LOC_Os04g49960, LOC_Os04g50040, LOC_Os04g50090, LOC_Os04g50130, LOC_Os04g50172, LOC_Os04g50180, LOC_Os04g50208, LOC_Os04g50212,
LOC_Os04g50660, LOC_Os04g50720, LOC_Os04g50750, LOC_Os04g50800, LOC_Os04g50810, LOC_Os04g50864, LOC_Os04g50910, LOC_Os04g50990, LOC_Os04g51009, LOC_Os04g51020, LOC_Os04g51050, LOC_Os04g51100, LOC_Os04g51130, LOC_Os04g51140, LOC_Os04g51220, LOC_Os04g51240, LOC_Os04g51270, LOC_Os04g51280, LOC_Os04g51320, LOC_Os04g51360, LOC_Os04g51420, LOC_Os04g51480, LOC_Os04g51540, LOC_Os04g51560, LOC_Os04g51630,
LOC_Os04g51640, LOC_Os04g51650, LOC_Os04g51680, LOC_Os04g51700, LOC_Os04g51770, LOC_Os04g51800, LOC_Os04g51809, LOC_Os04g51850, LOC_Os04g51900, LOC_Os04g51960, LOC_Os04g51970, LOC_Os04g51990, LOC_Os04g52040, LOC_Os04g52050, LOC_Os04g52060, LOC_Os04g52130, LOC_Os04g52164, LOC_Os04g52240, LOC_Os04g52260, LOC_Os04g52300, LOC_Os04g52340, LOC_Os04g52361, LOC_Os04g52420, LOC_Os04g52440, LOC_Os04g52540,
LOC_Os04g52550, LOC_Os04g52560, LOC_Os04g52570, LOC_Os04g52580, LOC_Os04g52680, LOC_Os04g52684, LOC_Os04g52700, LOC_Os04g52710, LOC_Os04g52725, LOC_Os04g52740, LOC_Os04g52760, LOC_Os04g52770, LOC_Os04g52790, LOC_Os04g52800, LOC_Os04g52980, LOC_Os04g53030, LOC_Os04g53120, LOC_Os04g53170, LOC_Os04g53200, LOC_Os04g53214, LOC_Os04g53330, LOC_Os04g53350, LOC_Os04g53380, LOC_Os04g53410, LOC_Os04g53440,
LOC_Os04g53490, LOC_Os04g53544, LOC_Os04g53550, LOC_Os04g53600, LOC_Os04g53612, LOC_Os04g53620, LOC_Os04g53660, LOC_Os04g53670, LOC_Os04g53680, LOC_Os04g53700, LOC_Os04g53730, LOC_Os04g53790, LOC_Os04g53800, LOC_Os04g53830, LOC_Os04g53840, LOC_Os04g53870, LOC_Os04g53930, LOC_Os04g53950, LOC_Os04g53960, LOC_Os04g54090, LOC_Os04g54100, LOC_Os04g54190, LOC_Os04g54330, LOC_Os04g54340, LOC_Os04g54380,
LOC_Os04g54390, LOC_Os04g54410, LOC_Os04g54420, LOC_Os04g54450, LOC_Os04g54510, LOC_Os04g54630, LOC_Os04g54660, LOC_Os04g54820, LOC_Os04g54840, LOC_Os04g54930, LOC_Os04g54960, LOC_Os04g55030, LOC_Os04g55130, LOC_Os04g55170, LOC_Os04g55210, LOC_Os04g55220, LOC_Os04g55270, LOC_Os04g55310, LOC_Os04g55330, LOC_Os04g55360, LOC_Os04g55500, LOC_Os04g55530, LOC_Os04g55610, LOC_Os04g55670, LOC_Os04g55680,
LOC_Os04g55700, LOC_Os04g55720, LOC_Os04g55760, LOC_Os04g55780, LOC_Os04g55790, LOC_Os04g55840, LOC_Os04g55860, LOC_Os04g55870, LOC_Os04g55879, LOC_Os04g55899, LOC_Os04g55970, LOC_Os04g55980, LOC_Os04g56000, LOC_Os04g56010, LOC_Os04g56020, LOC_Os04g56030, LOC_Os04g56040, LOC_Os04g56050, LOC_Os04g56100, LOC_Os04g56220, LOC_Os04g56240, LOC_Os04g56280, LOC_Os04g56320, LOC_Os04g56350, LOC_Os04g56370,
LOC_Os04g56600, LOC_Os04g56630, LOC_Os04g56640, LOC_Os04g56646, LOC_Os04g56654, LOC_Os04g56700, LOC_Os04g56710, LOC_Os04g56730, LOC_Os04g56760, LOC_Os04g56770, LOC_Os04g56810, LOC_Os04g56880, LOC_Os04g56900, LOC_Os04g56960, LOC_Os04g56995, LOC_Os04g57150, LOC_Os04g57200, LOC_Os04g57320, LOC_Os04g57370, LOC_Os04g57410, LOC_Os04g57460, LOC_Os04g57470, LOC_Os04g57480, LOC_Os04g57490, LOC_Os04g57540,
LOC_Os04g57750, LOC_Os04g57780, LOC_Os04g57790, LOC_Os04g57804, LOC_Os04g57810, LOC_Os04g57930, LOC_Os04g57950, LOC_Os04g58010, LOC_Os04g58040, LOC_Os04g58055, LOC_Os04g58220, LOC_Os04g58230, LOC_Os04g58310, LOC_Os04g58330, LOC_Os04g58340, LOC_Os04g58350, LOC_Os04g58440, LOC_Os04g58550, LOC_Os04g58555, LOC_Os04g58580, LOC_Os04g58600, LOC_Os04g58690, LOC_Os04g58700, LOC_Os04g58720, LOC_Os04g58770,
LOC_Os04g58780, LOC_Os04g58790, LOC_Os04g58810, LOC_Os04g58870, LOC_Os04g58990, LOC_Os04g59030, LOC_Os04g59040, LOC_Os04g59080, LOC_Os04g59100, LOC_Os04g59220, LOC_Os04g59290, LOC_Os04g59300, LOC_Os04g59360, LOC_Os04g59400, LOC_Os04g59460, LOC_Os04g59510, LOC_Os04g59540, LOC_Os04g59560, LOC_Os04g59570, LOC_Os04g59600, LOC_Os04g59620, LOC_Os05g00994, LOC_Os05g00998, LOC_Os05g01010, LOC_Os05g01030,
LOC_Os05g01190, LOC_Os05g01210, LOC_Os05g01310, LOC_Os05g01400, LOC_Os05g01420, LOC_Os05g01430, LOC_Os05g01450, LOC_Os05g01470, LOC_Os05g01500, LOC_Os05g01590, LOC_Os05g01670, LOC_Os05g01680, LOC_Os05g01840, LOC_Os05g01860, LOC_Os05g01870, LOC_Os05g01880, LOC_Os05g01890, LOC_Os05g01950, LOC_Os05g01994, LOC_Os05g02030, LOC_Os05g02040, LOC_Os05g02050, LOC_Os05g02080, LOC_Os05g02100, LOC_Os05g02110,
LOC_Os05g02130, LOC_Os05g02160, LOC_Os05g02180, LOC_Os05g02190, LOC_Os05g02240, LOC_Os05g02250, LOC_Os05g02300, LOC_Os05g02310, LOC_Os05g02400, LOC_Os05g02410, LOC_Os05g02440, LOC_Os05g02460, LOC_Os05g02490, LOC_Os05g02540, LOC_Os05g02560, LOC_Os05g02580, LOC_Os05g02590, LOC_Os05g02610, LOC_Os05g02630, LOC_Os05g02680, LOC_Os05g02690, LOC_Os05g02730, LOC_Os05g02750, LOC_Os05g02760, LOC_Os05g02820,
LOC_Os05g02840, LOC_Os05g02920, LOC_Os05g03000, LOC_Os05g03020, LOC_Os05g03030, LOC_Os05g03040, LOC_Os05g03060, LOC_Os05g03070, LOC_Os05g03080, LOC_Os05g03160, LOC_Os05g03200, LOC_Os05g03210, LOC_Os05g03240, LOC_Os05g03280, LOC_Os05g03299, LOC_Os05g03339, LOC_Os05g03360, LOC_Os05g03400, LOC_Os05g03430, LOC_Os05g03450, LOC_Os05g03500, LOC_Os05g03510, LOC_Os05g03520, LOC_Os05g03550, LOC_Os05g03560,
LOC_Os05g03600, LOC_Os05g03620, LOC_Os05g03730, LOC_Os05g03820, LOC_Os05g03865, LOC_Os05g03910, LOC_Os05g04020, LOC_Os05g04040, LOC_Os05g04060, LOC_Os05g04070, LOC_Os05g04110, LOC_Os05g04160, LOC_Os05g04180, LOC_Os05g04210, LOC_Os05g04220, LOC_Os05g04330, LOC_Os05g04360, LOC_Os05g04370, LOC_Os05g04510, LOC_Os05g04530, LOC_Os05g04540, LOC_Os05g04570, LOC_Os05g04650, LOC_Os05g04720, LOC_Os05g04770,
LOC_Os05g04810, LOC_Os05g04830, LOC_Os05g04840, LOC_Os05g04850, LOC_Os05g04940, LOC_Os05g04960, LOC_Os05g04970, LOC_Os05g04990, LOC_Os05g05050, LOC_Os05g05070, LOC_Os05g05180, LOC_Os05g05200, LOC_Os05g05210, LOC_Os05g05220, LOC_Os05g05240, LOC_Os05g05260, LOC_Os05g05280, LOC_Os05g05300, LOC_Os05g05310, LOC_Os05g05320, LOC_Os05g05370, LOC_Os05g05440, LOC_Os05g05470, LOC_Os05g05490, LOC_Os05g05500,
LOC_Os05g05520, LOC_Os05g05560, LOC_Os05g05570, LOC_Os05g05580, LOC_Os05g05590, LOC_Os05g05610, LOC_Os05g05660, LOC_Os05g05690, LOC_Os05g05730, LOC_Os05g05740, LOC_Os05g05800, LOC_Os05g05810, LOC_Os05g05840, LOC_Os05g05850, LOC_Os05g05860, LOC_Os05g05870, LOC_Os05g05900, LOC_Os05g05920, LOC_Os05g05970, LOC_Os05g06010, LOC_Os05g06050, LOC_Os05g06070, LOC_Os05g06080, LOC_Os05g06110, LOC_Os05g06120,
LOC_Os05g06140, LOC_Os05g06150, LOC_Os05g06250, LOC_Os05g06280, LOC_Os05g06290, LOC_Os05g06330, LOC_Os05g06360, LOC_Os05g06370, LOC_Os05g06390, LOC_Os05g06440, LOC_Os05g06460, LOC_Os05g06470, LOC_Os05g06520, LOC_Os05g06540, LOC_Os05g06550, LOC_Os05g06570, LOC_Os05g06600, LOC_Os05g06650, LOC_Os05g06670, LOC_Os05g06770, LOC_Os05g06790, LOC_Os05g06830, LOC_Os05g06840, LOC_Os05g06910, LOC_Os05g06930,
LOC_Os05g07000, LOC_Os05g07010, LOC_Os05g07030, LOC_Os05g07050, LOC_Os05g07100, LOC_Os05g07130, LOC_Os05g07250, LOC_Os05g07270, LOC_Os05g07290, LOC_Os05g07360, LOC_Os05g07430, LOC_Os05g07440, LOC_Os05g07590, LOC_Os05g07610, LOC_Os05g07620, LOC_Os05g07720, LOC_Os05g07730, LOC_Os05g07840, LOC_Os05g07850, LOC_Os05g07890, LOC_Os05g07900, LOC_Os05g07910, LOC_Os05g07950, LOC_Os05g08010, LOC_Os05g08030,
LOC_Os05g08100, LOC_Os05g08110, LOC_Os05g08360, LOC_Os05g08400, LOC_Os05g08410, LOC_Os05g08414, LOC_Os05g08420, LOC_Os05g08440, LOC_Os05g08450, LOC_Os05g08480, LOC_Os05g08530, LOC_Os05g08570, LOC_Os05g08600, LOC_Os05g08710, LOC_Os05g08740, LOC_Os05g08750, LOC_Os05g08770, LOC_Os05g08790, LOC_Os05g08820, LOC_Os05g08840, LOC_Os05g08890, LOC_Os05g08920, LOC_Os05g08940, LOC_Os05g08980, LOC_Os05g09000,
LOC_Os05g09050, LOC_Os05g09110, LOC_Os05g09160, LOC_Os05g09310, LOC_Os05g09350, LOC_Os05g09360, LOC_Os05g09370, LOC_Os05g09580, LOC_Os05g09590, LOC_Os05g09650, LOC_Os05g09660, LOC_Os05g09708, LOC_Os05g10210, LOC_Os05g10220, LOC_Os05g10230, LOC_Os05g10290, LOC_Os05g10310, LOC_Os05g10350, LOC_Os05g10360, LOC_Os05g10400, LOC_Os05g10414, LOC_Os05g10450, LOC_Os05g10540, LOC_Os05g10590, LOC_Os05g10625,
LOC_Os05g10630, LOC_Os05g10750, LOC_Os05g10754, LOC_Os05g10780, LOC_Os05g10810, LOC_Os05g10820, LOC_Os05g10870, LOC_Os05g10880, LOC_Os05g10940, LOC_Os05g11010, LOC_Os05g11040, LOC_Os05g11090, LOC_Os05g11120, LOC_Os05g11130, LOC_Os05g11150, LOC_Os05g11180, LOC_Os05g11190, LOC_Os05g11210, LOC_Os05g11230, LOC_Os05g11240, LOC_Os05g11340, LOC_Os05g11350, LOC_Os05g11360, LOC_Os05g11380, LOC_Os05g11460,
LOC_Os05g11490, LOC_Os05g11550, LOC_Os05g11640, LOC_Os05g11700, LOC_Os05g11710, LOC_Os05g11810, LOC_Os05g11840, LOC_Os05g11870, LOC_Os05g11920, LOC_Os05g11930, LOC_Os05g11970, LOC_Os05g11990, LOC_Os05g12000, LOC_Os05g12010, LOC_Os05g12020, LOC_Os05g12100, LOC_Os05g12140, LOC_Os05g12160, LOC_Os05g12270, LOC_Os05g12330, LOC_Os05g12440, LOC_Os05g12490, LOC_Os05g12550, LOC_Os05g12570, LOC_Os05g12580,
LOC_Os05g12720, LOC_Os05g12780, LOC_Os05g12790, LOC_Os05g12808, LOC_Os05g13300, LOC_Os05g13340, LOC_Os05g13490, LOC_Os05g13540, LOC_Os05g13560, LOC_Os05g13580, LOC_Os05g13590, LOC_Os05g13640, LOC_Os05g13680, LOC_Os05g13790, LOC_Os05g13800, LOC_Os05g13804, LOC_Os05g13820, LOC_Os05g13830, LOC_Os05g13850, LOC_Os05g13860, LOC_Os05g13870, LOC_Os05g13950, LOC_Os05g13960, LOC_Os05g14034, LOC_Os05g14040,
LOC_Os05g14150, LOC_Os05g14194, LOC_Os05g14250, LOC_Os05g14290, LOC_Os05g14300, LOC_Os05g14310, LOC_Os05g14360, LOC_Os05g14370, LOC_Os05g14420, LOC_Os05g14440, LOC_Os05g14510, LOC_Os05g14770, LOC_Os05g14820, LOC_Os05g14840, LOC_Os05g14860, LOC_Os05g14900, LOC_Os05g14990, LOC_Os05g15030, LOC_Os05g15070, LOC_Os05g15100, LOC_Os05g15110, LOC_Os05g15120, LOC_Os05g15170, LOC_Os05g15180, LOC_Os05g15240,
LOC_Os05g15260, LOC_Os05g15290, LOC_Os05g15360, LOC_Os05g15370, LOC_Os05g15400, LOC_Os05g15540, LOC_Os05g15600, LOC_Os05g15620, LOC_Os05g15650, LOC_Os05g15670, LOC_Os05g15700, LOC_Os05g15720, LOC_Os05g15780, LOC_Os05g15790, LOC_Os05g15810, LOC_Os05g15820, LOC_Os05g15980, LOC_Os05g16030, LOC_Os05g16060, LOC_Os05g16100, LOC_Os05g16110, LOC_Os05g16130, LOC_Os05g16140, LOC_Os05g16160, LOC_Os05g16210,
LOC_Os05g16220, LOC_Os05g16230, LOC_Os05g16240, LOC_Os05g16250, LOC_Os05g16270, LOC_Os05g16315, LOC_Os05g16320, LOC_Os05g16340, LOC_Os05g16360, LOC_Os05g16400, LOC_Os05g16410, LOC_Os05g16440, LOC_Os05g16560, LOC_Os05g16570, LOC_Os05g16590, LOC_Os05g16640, LOC_Os05g16680, LOC_Os05g16690, LOC_Os05g16750, LOC_Os05g16810, LOC_Os05g16860, LOC_Os05g16889, LOC_Os05g16960, LOC_Os05g16970, LOC_Os05g16990,
LOC_Os05g17050, LOC_Os05g17300, LOC_Os05g17370, LOC_Os05g17440, LOC_Os05g17560, LOC_Os05g17640, LOC_Os05g17650, LOC_Os05g17790, LOC_Os05g17849, LOC_Os05g18150, LOC_Os05g18200, LOC_Os05g18250, LOC_Os05g18280, LOC_Os05g18350, LOC_Os05g18419, LOC_Os05g18480, LOC_Os05g18524, LOC_Os05g18550, LOC_Os05g18570, LOC_Os05g18640, LOC_Os05g18650, LOC_Os05g18670, LOC_Os05g18700, LOC_Os05g18750, LOC_Os05g18780,
LOC_Os05g18850, LOC_Os05g18860, LOC_Os05g18940, LOC_Os05g18950, LOC_Os05g18960, LOC_Os05g18970, LOC_Os05g19000, LOC_Os05g19010, LOC_Os05g19020, LOC_Os05g19040, LOC_Os05g19160, LOC_Os05g19190, LOC_Os05g19250, LOC_Os05g19280, LOC_Os05g19320, LOC_Os05g19370, LOC_Os05g19390, LOC_Os05g19450, LOC_Os05g19520, LOC_Os05g19610, LOC_Os05g19650, LOC_Os05g19680, LOC_Os05g19710, LOC_Os05g19840, LOC_Os05g19900,
LOC_Os05g19940, LOC_Os05g20010, LOC_Os05g20050, LOC_Os05g20060, LOC_Os05g20090, LOC_Os05g20110, LOC_Os05g20129, LOC_Os05g20160, LOC_Os05g20180, LOC_Os05g20190, LOC_Os05g20304, LOC_Os05g20330, LOC_Os05g20390, LOC_Os05g20410, LOC_Os05g20440, LOC_Os05g20470, LOC_Os05g20810, LOC_Os05g20900, LOC_Os05g20910, LOC_Os05g21060, LOC_Os05g21140, LOC_Os05g21160, LOC_Os05g22270, LOC_Os05g22300, LOC_Os05g22430,
LOC_Os05g22460, LOC_Os05g22470, LOC_Os05g22520, LOC_Os05g22614, LOC_Os05g22650, LOC_Os05g22670, LOC_Os05g22770, LOC_Os05g22830, LOC_Os05g22900, LOC_Os05g22920, LOC_Os05g22960, LOC_Os05g22970, LOC_Os05g22980, LOC_Os05g23030, LOC_Os05g23040, LOC_Os05g23050, LOC_Os05g23070, LOC_Os05g23150, LOC_Os05g23180, LOC_Os05g23200, LOC_Os05g23220, LOC_Os05g23255, LOC_Os05g23270, LOC_Os05g23290, LOC_Os05g23360,
LOC_Os05g23398, LOC_Os05g23410, LOC_Os05g23420, LOC_Os05g23430, LOC_Os05g23440, LOC_Os05g23450, LOC_Os05g23460, LOC_Os05g23550, LOC_Os05g23590, LOC_Os05g23670, LOC_Os05g23700, LOC_Os05g23720, LOC_Os05g23760, LOC_Os05g23830, LOC_Os05g23850, LOC_Os05g23940, LOC_Os05g24000, LOC_Os05g24060, LOC_Os05g24080, LOC_Os05g24090, LOC_Os05g24170, LOC_Os05g24210, LOC_Os05g24260, LOC_Os05g24270, LOC_Os05g24390,
LOC_Os05g24460, LOC_Os05g24510, LOC_Os05g24540, LOC_Os05g24660, LOC_Os05g24670, LOC_Os05g24680, LOC_Os05g24760, LOC_Os05g24880, LOC_Os05g24890, LOC_Os05g24910, LOC_Os05g24940, LOC_Os05g25070, LOC_Os05g25100, LOC_Os05g25300, LOC_Os05g25330, LOC_Os05g25340, LOC_Os05g25400, LOC_Os05g25440, LOC_Os05g25460, LOC_Os05g25470, LOC_Os05g25480, LOC_Os05g25510, LOC_Os05g25520, LOC_Os05g25530, LOC_Os05g25570
